# Vesicle trafficking > Golgi-ER retrograde trafficking > protein cargo receptor activities > cargo receptor (PDI-C)

Organism: Carica papaya
Source: MapMan bin assignment (PLAZA 5.0)

Genes assigned to this bin (1):
- Cpa.g.sc97.49

Identifier: 22.2.2.3
Parent bin: Vesicle trafficking > Golgi-ER retrograde trafficking > protein cargo receptor activities
